Steroid biosynthesis - Dietzia sp. JS16-p6b
KEGG pathway diz00100
Organism: Dietzia sp. JS16-p6b (Prokaryotes > Bacteria > Actinomycetota > Dietzia)
Genes are placed on KEGG's reference pathway by orthology. The organism may not use every step.
Class: Metabolism > Lipid metabolism

## Reactions
- Obtusifoliol => 4alpha-Methyl-5alpha-ergosta-8,14,24(28)-trien-3beta-ol. Obtusifoliol + 3 [Reduced NADPH---hemoprotein reductase] + 3 Oxygen <=> 4alpha-Methyl-5alpha-ergosta-8,14,24(28)-trien-3beta-ol + Formate + 3 [Oxidized NADPH---hemoprotein reductase] + 4 H2O (R05731, EC 1.14.14.154). Catalysed by sterol 14alpha-demethylase: CT688_12055.
- Lanosterol => 4,4-Dimethyl-5alpha-cholesta-8,14,24-trien-3beta-ol. Lanosterol + 3 [Reduced NADPH---hemoprotein reductase] + 3 Oxygen <=> 4,4-Dimethyl-5alpha-cholesta-8,14,24-trien-3beta-ol + Formate + 3 [Oxidized NADPH---hemoprotein reductase] + 4 H2O (R05640, EC 1.14.14.154). Catalysed by sterol 14alpha-demethylase: CT688_12055.
- Lanosterol => 4,4-Dimethyl-5alpha-cholesta-8,14,24-trien-3beta-ol. Lanosterol + 6 Reduced ferredoxin + 6 H+ + 3 Oxygen <=> 4,4-Dimethyl-5alpha-cholesta-8,14,24-trien-3beta-ol + Formate + 6 Oxidized ferredoxin + 4 H2O (R12323, EC 1.14.15.36). Catalysed by sterol 14alpha-demethylase: CT688_12055.
